Alpha-glycerophosphate cycle in Glossina palpalis gambiensis

Class: Phospholipid metabolism. Proteins placed by automatic annotation (unreviewed entries).

Member: glycerol-3-phosphate dehydrogenase (NAD(+)) (EC 1.1.1.8). Genes: GPPI028299 (A0A1B0BFF5), GPPI034800 (A0A1B0BMH7), GPPI050123 (A0A1B0C613)
  sn-glycerol 3-phosphate + NAD(+) = dihydroxyacetone phosphate + NADH + H(+) [RHEA:11092]
